Pathway: Nicotinate and nicotinamide metabolism - Fundidesulfovibrio sp. YSD1
KEGG pathway fun00760
Organism: Fundidesulfovibrio sp. YSD1
The steps and any description are KEGG's general ones. This genome's genes are matched to them by orthology.
Only part of this genome's gene assignments is listed here.
Class: Metabolism > Metabolism of cofactors and vitamins

[Reactions]
- Deamino-NAD+ => Nicotinate D-ribonucleotide. Deamino-NAD+ + H2O <=> AMP + Nicotinate D-ribonucleotide (R03004, EC 3.6.1.9). Catalysed by nucleoside triphosphate diphosphatase: mazG (YSD1_23330).
- NAD+ => Nicotinamide D-ribonucleotide. NAD+ + H2O <=> AMP + Nicotinamide D-ribonucleotide (R00103, EC 3.6.1.9). Catalysed by nucleoside triphosphate diphosphatase: mazG.
